Teichoic acid biosynthesis - Pseudomonas asturiensis
KEGG pathway past00552
Organism: Pseudomonas asturiensis (Prokaryotes > Bacteria > other Gammaproteobacteria > Pseudomonas)
Genes are placed on KEGG's reference pathway by orthology. The organism may not use every step.
Class: Metabolism > Glycan biosynthesis and metabolism

Teichoic acids (TAs) are a class of cell surface glycopolymers found in the cell wall of Gram-positive bacteria. They are anionic polymers consisting of glycerol phosphate (GroP) or ribitol phosphate (RboP) repeat units linked by phosphodiester bonds. There are two types of teichoic acids: wall teichoic acid (WTA), which is attached to peptidoglycan by a disaccharide linkage unit, and lipoteichoic acid (LTA), which is attached to the plasma membrane by the Glc-DAG anchor. The repat units of both WTA and LTA may further be modified by glycosyl residues and/or D-alanine esters, generating structural variations.

Reactions:
- di-trans,poly-cis-Undecaprenyl diphosphate => di-trans,poly-cis-Undecaprenyl phosphate. di-trans,poly-cis-Undecaprenyl diphosphate + H2O <=> di-trans,poly-cis-Undecaprenyl phosphate + Orthophosphate (R05627, EC 3.6.1.27). Catalysed by undecaprenyl-diphosphatase: N015_12185.
- UDP-N-acetyl-alpha-D-glucosamine => UDP-2-acetamido-4-dehydro-2,6-dideoxyglucose. UDP-N-acetyl-alpha-D-glucosamine <=> UDP-2-acetamido-4-dehydro-2,6-dideoxyglucose + H2O (R10266, EC 4.2.1.135). Catalysed by UDP-N-acetylglucosamine 4,6-dehydratase: N015_19215.
